Subunit: DCUN1D1
Organism: Homo sapiens

Predicted complexes listed under this subunit:
KIAA1143, DCUN1D1 [hu.MAP]
PIP4K2C, DCUN1D1 [hu.MAP3]
TCOF1, PIP4K2C, DCUN1D1 [hu.MAP3]
SEC24A, KIAA1143, DCUN1D1 [hu.MAP2]
PIP4K2B, PIP4K2C, DCUN1D1 [hu.MAP3]
F8WC89, SPANXN4, PRSS33, DCUN1D1, SSU72, TBC1D13 [hu.MAP3]
PIP4K2A, AFF3, PIP4K2B, GRM3, MEX3C, ARL6IP4, GPALPP1, ZNF786, PIP4K2C, PNISR, RTF1, DCUN1D1 [hu.MAP3]
C1orf226, AHCYL1, NOS1AP, PIP4K2A, PIP4K2B, TCOF1, GRM3, MEX3C, MEX3B, PLCD3, PIP4K2C, PNISR, RTF1, DCUN1D1, DIP2C [hu.MAP3]